Organism: Ignavibacterium album JCM 16511. Proteins placed by automatic annotation (unreviewed entries).

Sub-pathway: CDP-diacylglycerol from sn-glycerol 3-phosphate
Step 3 of 3: phosphatidate cytidylyltransferase (EC 2.7.7.41). Genes: cdsA (IALB_0622, I0AH77)
  a 1,2-diacyl-sn-glycero-3-phosphate + CTP + H(+) = a CDP-1,2-diacyl-sn-glycerol + diphosphate [RHEA:16229]

Pathway: CDP-diacylglycerol biosynthesis (phospholipid metabolism) in Ignavibacterium album JCM 16511.
